A KEGG organism pathway
Organism: Saccharobesus litoralis (Prokaryotes > Bacteria > other Gammaproteobacteria > Saccharobesus)
The steps and any description are KEGG's general ones. This genome's genes are matched to them by orthology.

[Reaction sequence 1]
Step 1: Chorismate <=> 4-Hydroxybenzoate. 4-Hydroxybenzoate + Pyruvate <=> Chorismate (R01302, EC 4.1.3.40). Catalysed by chorismate lyase: C2869_20665.
Step 2: 4-Hydroxybenzoate + all-trans-Polyprenyl diphosphate => 4-Hydroxy-3-polyprenylbenzoate. all-trans-Polyprenyl diphosphate + 4-Hydroxybenzoate <=> 4-Hydroxy-3-polyprenylbenzoate + Diphosphate (R05000, EC 2.5.1.39). Catalysed by 4-hydroxybenzoate polyprenyltransferase: ubiA (C2869_20660).
Step 3: 4-Hydroxy-3-polyprenylbenzoate => 2-Polyprenylphenol. 2-Polyprenylphenol + CO2 <=> 4-Hydroxy-3-polyprenylbenzoate (R04985, EC 4.1.1.98). Catalysed by 4-hydroxy-3-polyprenylbenzoate decarboxylase: C2869_09555; flavin prenyltransferase: C2869_01900.
Step 4: 2-Polyprenylphenol => 2-Polyprenyl-6-hydroxyphenol. 2-Polyprenylphenol + NADPH + H+ + Oxygen <=> 2-Polyprenyl-6-hydroxyphenol + NADP+ + H2O (R08768, EC 1.14.13.240). Catalysed by 2-polyprenylphenol 6-hydroxylase: C2869_19120.
Step 5: 2-Polyprenyl-6-hydroxyphenol => 2-Polyprenyl-6-methoxyphenol. 2-Polyprenyl-6-hydroxyphenol + S-Adenosyl-L-methionine <=> 2-Polyprenyl-6-methoxyphenol + S-Adenosyl-L-homocysteine (R08769, EC 2.1.1.222). Catalysed by 2-polyprenyl-6-hydroxyphenyl methylase / 3-demethylubiquinone-9 3-methyltransferase: C2869_05605.
Step 6: 2-Polyprenyl-6-methoxyphenol => 2-Methoxy-6-all-trans-polyprenyl-1,4-benzoquinol. 2-Polyprenyl-6-methoxyphenol + Oxygen <=> 2-Methoxy-6-all-trans-polyprenyl-1,4-benzoquinol + H2O (R12658, EC 1.14.13.-). Catalysed by 2-octaprenyl-6-methoxyphenol hydroxylase: C2869_19125.
Step 7: 2-Methoxy-6-all-trans-polyprenyl-1,4-benzoquinol => 5-Methoxy-2-methyl-3-(all-trans-polyprenyl)benzene-1,4-diol. S-Adenosyl-L-methionine + 2-Methoxy-6-all-trans-polyprenyl-1,4-benzoquinol <=> S-Adenosyl-L-homocysteine + 5-Methoxy-2-methyl-3-(all-trans-polyprenyl)benzene-1,4-diol (R09737, EC 2.1.1.201). Catalysed by demethylmenaquinone methyltransferase / 2-methoxy-6-polyprenyl-1,4-benzoquinol methylase: C2869_10450.
Step 8: 5-Methoxy-2-methyl-3-(all-trans-polyprenyl)benzene-1,4-diol => 3-Demethylubiquinol. 5-Methoxy-2-methyl-3-(all-trans-polyprenyl)benzene-1,4-diol + Reduced acceptor + Oxygen <=> 3-Demethylubiquinol + Acceptor + H2O (R12067, EC 1.14.99.60). Catalysed by 3-demethoxyubiquinol 3-hydroxylase: C2869_18590; 3-demethoxyubiquinol 3-hydroxylase: C2869_02510.
Step 9: 3-Demethylubiquinol => Ubiquinol. S-Adenosyl-L-methionine + 3-Demethylubiquinol <=> S-Adenosyl-L-homocysteine + Ubiquinol (R12657, EC 2.1.1.64). Catalysed by 2-polyprenyl-6-hydroxyphenyl methylase / 3-demethylubiquinone-9 3-methyltransferase: C2869_05605.

[Further reactions]
* Demethylmenaquinol => Menaquinol. Demethylmenaquinol + S-Adenosyl-L-methionine <=> Menaquinol + S-Adenosyl-L-homocysteine (R09736, EC 2.1.1.163). Catalysed by demethylmenaquinone methyltransferase / 2-methoxy-6-polyprenyl-1,4-benzoquinol methylase: C2869_10450.
* Phylloquinone => Phylloquinol. Phylloquinone + NADH + H+ <=> Phylloquinol + NAD+ (R03816, EC 1.6.5.2). Catalysed by NAD(P)H dehydrogenase (quinone): C2869_01465.
* Links 2-Polyprenyl-3-methyl-6-methoxy-1,4-benzoquinone and 2-Polyprenyl-3-methyl-5-hydroxy-6-methoxy-1,4-benzoquinone. 2-Polyprenyl-3-methyl-6-methoxy-1,4-benzoquinone + Reduced acceptor + Oxygen <=> 2-Polyprenyl-3-methyl-5-hydroxy-6-methoxy-1,4-benzoquinone + Acceptor + H2O (R08775, EC 1.14.13.-). Catalysed by 3-demethoxyubiquinol 3-hydroxylase: C2869_18590; 3-demethoxyubiquinol 3-hydroxylase: C2869_02510.
* Menaquinone => Menaquinol. Menaquinone + H+ + NADH <=> Menaquinol + NAD+ (R02964, EC 1.6.5.2). Catalysed by NAD(P)H dehydrogenase (quinone): C2869_01465.
* 3-(4-Hydroxyphenyl)pyruvate => Homogentisate. 3-(4-Hydroxyphenyl)pyruvate + Oxygen <=> Homogentisate + CO2 (R02521, EC 1.13.11.27). Catalysed by 4-hydroxyphenylpyruvate dioxygenase: hppD (C2869_05490).
* 2-Polyprenyl-6-methoxyphenol + Oxygen <=> 2-Polyprenyl-6-methoxy-1,4-benzoquinone + H2O (R08773, EC 1.14.13.-). Catalysed by 2-octaprenyl-6-methoxyphenol hydroxylase: C2869_19125.
* 2-Polyprenyl-6-methoxy-1,4-benzoquinone + S-Adenosyl-L-methionine <=> 2-Polyprenyl-3-methyl-6-methoxy-1,4-benzoquinone + S-Adenosyl-L-homocysteine (R08774). Catalysed by demethylmenaquinone methyltransferase / 2-methoxy-6-polyprenyl-1,4-benzoquinol methylase: C2869_10450.

The pathway described above: Ubiquinone and other terpenoid-quinone biosynthesis - Saccharobesus litoralis
KEGG pathway cate00130
Class: Metabolism > Metabolism of cofactors and vitamins

[Modules complete in this genome]
* Ubiquinone biosynthesis, prokaryotes, chorismate (+ polyprenyl-PP) => ubiquinol (M00117)
* Ubiquinone biosynthesis, O2-independent, prokaryotes, chorismate (+ polyprenyl-PP) => ubiquinol (M00989)
